EMBL GEMs Clostridium thermobutyricum DSM 4928: Histidine metabolism
Organism: Clostridium thermobutyricum DSM 4928
11 reactions and 13 genes.
The model file names no subsystems; reactions are grouped by the subsystem or pathway that their identifiers have in BiGG, VMH, KEGG or MetaCyc, so a group may be only a fragment of its pathway.

reaction | equation | compartment | EC | gene rule | PMID
ALLTAHr: Allantoate amidinohydrolase  reversible | Allantoate + H2O ⇌ (-)-Ureidoglycolate + Urea | cytosol | 3.5.3.4 | - | -
PRPPS: Phosphoribosylpyrophosphate synthetase | ATP + Alpha-D-Ribose 5-phosphate ⇌ AMP + H+ + 5-Phospho-alpha-D-ribose 1-diphosphate | cytosol | 2.7.6.1 | WP_080022578.1 or WP_080023575.1 | -
ATPPRT: ATP phosphoribosyltransferase | ATP + 5-Phospho-alpha-D-ribose 1-diphosphate → Diphosphate + 1-(5-Phosphoribosyl)-ATP | cytosol | 2.4.2.17 | WP_080022329.1 | -
PRATPP: Phosphoribosyl-ATP pyrophosphatase | H2O + 1-(5-Phosphoribosyl)-ATP → H+ + Diphosphate + 1-(5-Phosphoribosyl)-AMP | cytosol | 3.6.1.31 | WP_080022337.1 | -
PRAMPC: Phosphoribosyl-AMP cyclohydrolase | H2O + 1-(5-Phosphoribosyl)-AMP → 1-(5-Phosphoribosyl)-5-[(5-phosphoribosylamino)methylideneamino]imidazole-4-carboxamide | cytosol | 3.5.4.19 | WP_080022336.1 | -
PRMICI: 1-(5-phosphoribosyl)-5-[(5-phosphoribosylamino)methylideneamino)imidazole-4-carboxamide isomerase | 1-(5-Phosphoribosyl)-5-[(5-phosphoribosylamino)methylideneamino]imidazole-4-carboxamide ⇌ 5-[(5-phospho-1-deoxyribulos-1-ylamino)methylideneamino]-1-(5-phosphoribosyl)imidazole-4-carboxamide | cytosol | 5.3.1.16 | WP_080022334.1 | -
IG3PS: Imidazole-glycerol-3-phosphate synthase | L-Glutamine + 5-[(5-phospho-1-deoxyribulos-1-ylamino)methylideneamino]-1-(5-phosphoribosyl)imidazole-4-carboxamide → 5-Amino-1-(5-Phospho-D-ribosyl)imidazole-4-carboxamide + D-erythro-1-(Imidazol-4-yl)glycerol 3-phosphate + L-Glutamate + H+ | cytosol | 4.1.3.- | WP_080022333.1 and WP_080022335.1 | -
IGPDH: Imidazoleglycerol-phosphate dehydratase | D-erythro-1-(Imidazol-4-yl)glycerol 3-phosphate → H2O + 3-(Imidazol-4-yl)-2-oxopropyl phosphate | cytosol | 4.2.1.19 | WP_080022332.1 | -
HSTPT: Histidinol-phosphate transaminase | L-Glutamate + 3-(Imidazol-4-yl)-2-oxopropyl phosphate → 2-Oxoglutarate + L-Histidinol phosphate | cytosol | 2.6.1.9 | WP_080022331.1 | -
HISTP: Histidinol-phosphatase | H2O + L-Histidinol phosphate → L-Histidinol + Phosphate | cytosol | 3.1.3.15 | WP_080022332.1 or WP_080022394.1 or WP_080024071.1 | -
HISTD: Histidinol dehydrogenase | H2O + L-Histidinol + 2 NAD+ → 3 H+ + L-Histidine + 2 NADH | cytosol | 1.1.1.23 | WP_080022330.1 | -